CDP-diacylglycerol biosynthesis in Candidatus Sedimenticola endophacoides

Class: Phospholipid metabolism. Proteins placed by automatic annotation (unreviewed entries).

Sub-pathway: CDP-diacylglycerol from sn-glycerol 3-phosphate
Step 3 of 3: phosphatidate cytidylyltransferase (EC 2.7.7.41). Genes: B0D84_02985 (A0A657PK15)
  a 1,2-diacyl-sn-glycero-3-phosphate + CTP + H(+) = a CDP-1,2-diacyl-sn-glycerol + diphosphate [RHEA:16229]
